Organism: Tripterygium wilfordii
Source: MapMan bin assignment (PLAZA 5.0)

Genes assigned to this bin (1):
- TWI31G0437

MapMan bin: Phytohormone action > brassinosteroid > conjugation and degradation > steroid sulphotransferase
Identifier: 11.3.3.1
Parent bin: Phytohormone action > brassinosteroid > conjugation and degradation
